Sphingolipid metabolism in Pyrenophora teres f. teres 0-1

Class: Lipid metabolism. Proteins placed by automatic annotation (unreviewed entries).

Member: sphingolipid 4-desaturase (EC 1.14.19.17). Genes: PTT_10469 (E3RPB5)
  an N-acylsphinganine + 2 Fe(II)-[cytochrome b5] + O2 + 2 H(+) = an N-acylsphing-4-enine + 2 Fe(III)-[cytochrome b5] + 2 H2O [RHEA:46544]
Other members. Genes: PTT_11184 (E3RQY8), PTT_15097 (E3RZK6), PTT_16459 (E3S2D6)
